Organism: Zea mays Ki11
Source: MaizeGDB_E2P2_Ki11 E2P2 pathway table (computationally predicted pathway/genome database)

Reactions in order:
1. (2E,6E)-farnesyl diphosphate => (S)-β-bisabolene + diphosphate (EC 4.2.3.55)
   enzyme: (S)-beta-bisabolene synthase, encoded by Zm00030ab016820, Zm00030ab419120
2. (S)-β-bisabolene => (S)-β-macrocarpene (EC 5.5.1.17)
   enzyme: (S)-beta-macrocarpene synthase, encoded by Zm00030ab279250, Zm00030ab376630, Zm00030ab416610, Zm00030ab416620, Zm00030ab416630, Zm00030ab416640
3. (S)-β-macrocarpene + a reduced [NADPH-hemoprotein reductase] + dioxygen => [(4S)-4-(5,5-dimethylcyclohex-1-en-1-yl)-cyclohex-1-en-1-yl] methanol + an oxidized [NADPH-hemoprotein reductase] + H2O
   no enzyme is linked to this step in the database
4. [(4S)-4-(5,5-dimethylcyclohex-1-en-1-yl)-cyclohex-1-en-1-yl] methanol + dioxygen + a reduced [NADPH-hemoprotein reductase] => (4S)-4-(5,5-dimethylcyclohex-1-en-1-yl)cyclohex-1-ene-1-carbaldehyde + 2 H2O + an oxidized [NADPH-hemoprotein reductase]
   no enzyme is linked to this step in the database
5. (4S)-4-(5,5-dimethylcyclohex-1-en-1-yl)cyclohex-1-ene-1-carbaldehyde + a reduced [NADPH-hemoprotein reductase] + dioxygen => zealexin A1 + an oxidized [NADPH-hemoprotein reductase] + H2O + H+
   no enzyme is linked to this step in the database
6. zealexin A1 => zealexin A3
   no enzyme is linked to this step in the database
7. zealexin A3 => zealexin C3
   no enzyme is linked to this step in the database
8. zealexin A3 + an oxidized electron carrier => zealexin A4 + a reduced two electron carrier
   no enzyme is linked to this step in the database
   follows step 6
9. zealexin A1 => zealexin A2
   no enzyme is linked to this step in the database
   follows step 5
10. zealexin A1 + an oxidized electron carrier => zealexin B1 + a reduced two electron carrier
   no enzyme is linked to this step in the database
   follows step 5

Genes (8): Zm00030ab016820, Zm00030ab419120, Zm00030ab279250, Zm00030ab376630, Zm00030ab416610, Zm00030ab416620, Zm00030ab416630, Zm00030ab416640

The pathway described above is: zealexin biosynthesis

Identifier: PWY-6888
Pathway class: Sesquiterpenoid Biosynthesis; Terpenoid Phytoalexin Biosynthesis
Expected taxonomic range: Viridiplantae
Expected taxonomic range: Viridiplantae
References: PMID 21690302, 12127586, 18524777, 15075399

Summary (from the reference record of this pathway):
General Background Zealexins are a class of nonvolatile sesquiterpenoid defense compounds found in maize. They are produced in response to a wide variety of biotic threats, including Fusarium graminearum and other fungi as well as Ostrinia nubilalis. Jasmonic acid and ethylene can also work synergistically to promote zealexin production. Zealexins can also be detected in the scutella of 23 diverse maize inbred lines suggesting that these compounds are broadly or universally expressed among all maize varieties [PMID 21690302]. Importantly, at physiologically relevant concentrations, zealexin A1 and zealexin A3 exhibit anti-fungal activity against a number of species, with zealexin A1 acting against a larger number of tested species. Zealexin A2 does not show evidence of anti-fungal activity against the tested species, while the anti-fungal properties of zealexin B1 remain to be investigated [PMID 21690302]. About This Pathway Although many of the compounds in this pathway have been identified experimentally, notably zealexin A1, A2, A3, and B1 [PMID 21690302] the overall pathway scheme is proposed largely based on the sequence of enzymatic activities observed in other terpenoid biosynthetic routes, such as juvenile hormone III biosynthesis I [PMID 12127586]. Several lines of evidence suggest that zealexin production depends on the activity of TERPENE SYNTHASE6 (TPS6) and TPS11 (not shown, Genbank: EU716166, UniProt Q1EG72) [PMID 18524777], including the increased level of TPS6 and TPS11 transcripts that accumulate prior to zealexin accumulation [PMID 21690302]. TPS4 (from B73; Genbank: AY518310, UniProt Q6JD73) and TPS5 (from Delprim; Genbank:AY518313, UniProt Q6JD70 also catalyze the production of β-bisabolene [PMID 15075399] and may feed into the zealexin biosynthetic pathway. It is notable that TPS4 transcript levels rise in juvenile sheath tissue in response to herbivory [PMID 15075399]. The next set of three reactions are likely catalyzed by a cytochrome p450 enzyme and the predicted NADPH cofactor and oxygen input have been included on that basis. This series of alcohol to aldehyde to carboxylic acid transformations depicted to lead to the production of zealexin A1 have been observed for several other p450 enzymes that act in plant secondary metabolism, such as those that participate in costunolide biosynthesis. A hydroxylase would be required for the production of zealixins A2 and A3, whereas a desaturase could catalyze the production of zealexin B1 from A1. Identification of all of these enzymes will lead to a better understanding of this overall pathway and its role in maize defense against fungi, herbivory, and other biotic threats.
